Organism: Micromonas commoda
Source: MapMan bin assignment (PLAZA 5.0)

Genes assigned to this bin (1):
- MCO04G028

MapMan bin: Protein homeostasis > protein quality control > ER Quality Control (ERQC) machinery > BiP chaperone system > nucleotide exchange factor (Grp170)
Identifier: 19.1.1.2.5
Parent bin: Protein homeostasis > protein quality control > ER Quality Control (ERQC) machinery > BiP chaperone system
